Organism: Candidatus Liberibacter solanacearum. Proteins placed by automatic annotation (unreviewed entries).

Sub-pathway: isocitrate from oxaloacetate
Step 1 of 2: citrate synthase (unknown stereospecificity) (EC 2.3.3.16); citrate (Si)-synthase (EC 2.3.3.1). Genes: DJ66_1102 (A0A0F4VNV1)
  oxaloacetate + acetyl-CoA + H2O = citrate + CoA + H(+) [RHEA:16845]
Step 2 of 2: aconitate hydratase (EC 4.2.1.3); 2-methylisocitrate dehydratase (EC 4.2.1.99). Genes: DJ66_0968 (A0A095A1E3)
  citrate = D-threo-isocitrate [RHEA:10336]
  (2S,3R)-3-hydroxybutane-1,2,3-tricarboxylate = 2-methyl-cis-aconitate + H2O [RHEA:17941]

Sub-pathway: succinate from succinyl-CoA (ligase route)
Step 1 of 1: succinate--CoA ligase (ADP-forming) (EC 6.2.1.5); succinate--CoA ligase (GDP-forming) (EC 6.2.1.4). Genes: sucD (DJ66_0166, A0A095BEN5)
  succinate + ATP + CoA = succinyl-CoA + ADP + phosphate [RHEA:17661]
  GTP + succinate + CoA = succinyl-CoA + GDP + phosphate [RHEA:22120]
Step 1 of 1: succinate--CoA ligase (ADP-forming) (EC 6.2.1.5); succinate--CoA ligase (GDP-forming) (EC 6.2.1.4); malate--CoA ligase (EC 6.2.1.9). Genes: sucC (DJ66_0165, A0A094Z0X4)
  succinate + ATP + CoA = succinyl-CoA + ADP + phosphate [RHEA:17661]
  GTP + succinate + CoA = succinyl-CoA + GDP + phosphate [RHEA:22120]
  (S)-malate + ATP + CoA = (S)-malyl-CoA + ADP + phosphate [RHEA:26193]

Sub-pathway: fumarate from succinate (eukaryal route)
Step 1 of 1: succinate dehydrogenase (EC 1.3.5.1). Genes: DJ66_0160 (A0A0F4VIT4)
  a quinone + succinate = fumarate + a quinol [RHEA:40523]

Sub-pathway: (S)-malate from fumarate
Step 1 of 1: fumarate hydratase (EC 4.2.1.2). Genes: fumC (DJ66_1280, A0A094Z2S9)
  (S)-malate = fumarate + H2O [RHEA:12460]

Not placed at a step:
Other members. Genes: DJ66_0159 (A0A094Z0X0)

Pathway: tricarboxylic acid cycle (carbohydrate metabolism) in Candidatus Liberibacter solanacearum.
